AMP biosynthesis via de novo pathway in [Mannheimia] succiniciproducens MBEL55E

Class: Purine metabolism. Proteins placed by automatic annotation (unreviewed entries).

Sub-pathway: AMP from IMP
Step 2 of 2: adenylosuccinate lyase (EC 4.3.2.2). Genes: purB (MS0297, Q65VV6)
  (2S)-2-[5-amino-1-(5-phospho-beta-D-ribosyl)imidazole-4-carboxamido]succinate = 5-amino-1-(5-phospho-beta-D-ribosyl)imidazole-4-carboxamide + fumarate [RHEA:23920]
  N(6)-(1,2-dicarboxyethyl)-AMP = fumarate + AMP [RHEA:16853]
